Arginine and proline metabolism - Brucella vulpis
KEGG pathway bvl00330
Organism: Brucella vulpis (Prokaryotes > Bacteria > Alphaproteobacteria > Brucella)
Derived from the reference map by orthology, which does not show that the pathway is active here.
Class: Metabolism > Amino acid metabolism

Proline biosynthesis, glutamate => proline (module M00015, complete in this genome)
1. L-Glutamate => L-Glutamyl 5-phosphate. ATP + L-Glutamate <=> ADP + L-Glutamyl 5-phosphate (R00239, EC 2.7.2.11). Catalysed by glutamate 5-kinase: proB (BF3285c1_1026).
2. L-Glutamyl 5-phosphate => L-Glutamate 5-semialdehyde. L-Glutamate 5-semialdehyde + Orthophosphate + NADP+ <=> L-Glutamyl 5-phosphate + NADPH + H+ (R03313, EC 1.2.1.41). Catalysed by glutamate-5-semialdehyde dehydrogenase: proA (BF3285c1_1027).
3. L-Glutamate 5-semialdehyde <=> (S)-1-Pyrroline-5-carboxylate. L-Glutamate 5-semialdehyde <=> (S)-1-Pyrroline-5-carboxylate + H2O (R03314). Non-enzymatic.
4. (S)-1-Pyrroline-5-carboxylate <=> L-Proline. L-Proline + NADP+ <=> (S)-1-Pyrroline-5-carboxylate + NADPH + H+ (R01251, EC 1.5.1.2). Catalysed by pyrroline-5-carboxylate reductase: proC (BF3285c2_0317).

Polyamine biosynthesis, arginine => ornithine => putrescine (module M00134, complete in this genome)
1. L-Arginine => L-Ornithine. L-Arginine + H2O <=> L-Ornithine + Urea (R00551, EC 3.5.3.1). Catalysed by arginase: BF3285c2_0423.
2. L-Ornithine => Putrescine. L-Ornithine <=> Putrescine + CO2 (R00670, EC 4.1.1.17). Catalysed by ornithine decarboxylase: BF3285c2_0700.

Proline degradation, proline => glutamate (module M00970, complete in this genome)
1. L-Proline => (S)-1-Pyrroline-5-carboxylate. L-Proline + Quinone <=> (S)-1-Pyrroline-5-carboxylate + Hydroquinone (R01253, EC 1.5.5.2). Catalysed by RHH-type transcriptional regulator, proline utilization regulon repressor / proline dehydrogenase / delta 1-pyrroline-5-carboxylate dehydrogenase: BF3285c2_0256.
2. (S)-1-Pyrroline-5-carboxylate <=> L-Glutamate 5-semialdehyde. L-Glutamate 5-semialdehyde <=> (S)-1-Pyrroline-5-carboxylate + H2O (R03314). Non-enzymatic.
3. L-Glutamate 5-semialdehyde => L-Glutamate. L-Glutamate 5-semialdehyde + NADP+ + H2O <=> L-Glutamate + NADPH + H+ (R13148, EC 1.2.1.88). Catalysed by RHH-type transcriptional regulator, proline utilization regulon repressor / proline dehydrogenase / delta 1-pyrroline-5-carboxylate dehydrogenase: BF3285c2_0256.

Further reactions
- Agmatine => Putrescine. Agmatine + H2O <=> Putrescine + Urea (R01157, EC 3.5.3.11). Catalysed by agmatinase: BF3285c1_1578, BF3285c1_0642.
- N4-Acetylaminobutanal => 4-Acetamidobutanoate. N4-Acetylaminobutanal + NAD+ + H2O <=> 4-Acetamidobutanoate + NADH + H+ (R05050, EC 1.2.1.3). Catalysed by aldehyde dehydrogenase (NAD+): BF3285c2_0205, BF3285c2_0543.
- gamma-L-Glutamylputrescine => gamma-Glutamyl-gamma-aminobutyraldehyde. gamma-L-Glutamylputrescine + H2O + Oxygen <=> gamma-Glutamyl-gamma-aminobutyraldehyde + Ammonia + Hydrogen peroxide (R07415, EC 1.4.3.-). Catalysed by gamma-glutamylputrescine oxidase: BF3285c2_0305.
- (S)-1-Pyrroline-5-carboxylate <=> L-Proline. L-Proline + NAD+ <=> (S)-1-Pyrroline-5-carboxylate + NADH + H+ (R01248, EC 1.5.1.2). Catalysed by pyrroline-5-carboxylate reductase: proC.
- 4-Guanidinobutanamide => 4-Guanidinobutanoate. 4-Guanidinobutanamide + H2O <=> 4-Guanidinobutanoate + Ammonia (R03180, EC 3.5.1.4). Catalysed by amidase: BF3285c2_0701.
- 4-Aminobutyraldehyde => 4-Aminobutanoate. 4-Aminobutyraldehyde + NADP+ + H2O <=> 4-Aminobutanoate + NADPH + H+ (R01986, EC 1.2.1.3). Catalysed by aldehyde dehydrogenase (NAD+): BF3285c2_0205, BF3285c2_0543.
- 4-Aminobutyraldehyde => 4-Aminobutanoate. 4-Aminobutyraldehyde + NAD+ + H2O <=> 4-Aminobutanoate + NADH + H+ (R02549, EC 1.2.1.3). Catalysed by aldehyde dehydrogenase (NAD+): BF3285c2_0205, BF3285c2_0543.
- Carboxyspermidine => Spermidine. Carboxyspermidine <=> Spermidine + CO2 (R09081, EC 4.1.1.96). Catalysed by carboxynorspermidine decarboxylase: nspC (BF3285c1_0345).
- Creatinine <=> Creatine. Creatinine + H2O <=> Creatine (R01884, EC 3.5.2.10). Catalysed by creatinine amidohydrolase: BF3285c2_0513.
- L-Glutamate 5-semialdehyde => L-Glutamate. L-Glutamate 5-semialdehyde + NAD+ + H2O <=> L-Glutamate + NADH + H+ (R00245, EC 1.2.1.88). Catalysed by RHH-type transcriptional regulator, proline utilization regulon repressor / proline dehydrogenase / delta 1-pyrroline-5-carboxylate dehydrogenase: BF3285c2_0256.
- (S)-1-Pyrroline-5-carboxylate => L-Glutamate. (S)-1-Pyrroline-5-carboxylate + NAD+ + 2 H2O <=> L-Glutamate + NADH + H+ (R00707, EC 1.2.1.88). Catalysed by RHH-type transcriptional regulator, proline utilization regulon repressor / proline dehydrogenase / delta 1-pyrroline-5-carboxylate dehydrogenase: BF3285c2_0256.
- L-1-Pyrroline-3-hydroxy-5-carboxylate => Hydroxyproline. Hydroxyproline + NAD+ <=> L-1-Pyrroline-3-hydroxy-5-carboxylate + NADH + H+ (R03291, EC 1.5.1.2). Catalysed by pyrroline-5-carboxylate reductase: proC.
- L-1-Pyrroline-3-hydroxy-5-carboxylate => Hydroxyproline. Hydroxyproline + NADP+ <=> L-1-Pyrroline-3-hydroxy-5-carboxylate + NADPH + H+ (R03293, EC 1.5.1.2). Catalysed by pyrroline-5-carboxylate reductase: proC.
- L-4-Hydroxyglutamate semialdehyde => L-erythro-4-Hydroxyglutamate. L-erythro-4-Hydroxyglutamate + NADH + H+ <=> L-4-Hydroxyglutamate semialdehyde + NAD+ + H2O (R05051, EC 1.2.1.88). Catalysed by RHH-type transcriptional regulator, proline utilization regulon repressor / proline dehydrogenase / delta 1-pyrroline-5-carboxylate dehydrogenase: BF3285c2_0256.
- L-erythro-4-Hydroxyglutamate => (4R)-4-Hydroxy-2-oxoglutarate. L-erythro-4-Hydroxyglutamate + 2-Oxoglutarate <=> (4R)-4-Hydroxy-2-oxoglutarate + L-Glutamate (R05052, EC 2.6.1.1). Catalysed by aspartate aminotransferase: BF3285c1_0096.
- L-erythro-4-Hydroxyglutamate => (4R)-4-Hydroxy-2-oxoglutarate. D-Aspartate + (4R)-4-Hydroxy-2-oxoglutarate <=> Oxaloacetate + L-erythro-4-Hydroxyglutamate (R05053, EC 2.6.1.21). Catalysed by D-alanine transaminase: BF3285c2_0464.
- L-1-Pyrroline-3-hydroxy-5-carboxylate => L-erythro-4-Hydroxyglutamate. L-1-Pyrroline-3-hydroxy-5-carboxylate + NAD+ + 2 H2O <=> L-erythro-4-Hydroxyglutamate + NADH + H+ (R04444, EC 1.2.1.88). Catalysed by RHH-type transcriptional regulator, proline utilization regulon repressor / proline dehydrogenase / delta 1-pyrroline-5-carboxylate dehydrogenase: BF3285c2_0256.
- L-1-Pyrroline-3-hydroxy-5-carboxylate => L-erythro-4-Hydroxyglutamate. L-1-Pyrroline-3-hydroxy-5-carboxylate + NADP+ + 2 H2O <=> L-erythro-4-Hydroxyglutamate + NADPH + H+ (R04445, EC 1.2.1.88). Catalysed by RHH-type transcriptional regulator, proline utilization regulon repressor / proline dehydrogenase / delta 1-pyrroline-5-carboxylate dehydrogenase: BF3285c2_0256.
- L-Ornithine <=> L-Proline. L-Ornithine <=> L-Proline + Ammonia (R00671, EC 4.3.1.12). Catalysed by ornithine cyclodeaminase: arcB (BF3285c2_0422).
- Peptide => L-Proline. Peptide + H2O <=> L-Proline + Peptide (R00135, EC 3.4.11.5). Catalysed by proline iminopeptidase: BF3285c1_0363.
- trans-3-Hydroxy-L-proline => 1-Pyrroline-2-carboxylate. trans-3-Hydroxy-L-proline <=> 1-Pyrroline-2-carboxylate + H2O (R04374, EC 4.2.1.77). Catalysed by trans-L-3-hydroxyproline dehydratase: BF3285c1_0342.
- Carboxynorspermidine => Norspermidine. Carboxynorspermidine <=> Norspermidine + CO2 (R09082, EC 4.1.1.96). Catalysed by carboxynorspermidine decarboxylase: nspC.

Modules complete in this genome
- Polyamine biosynthesis, arginine => ornithine => putrescine (M00134)
- Proline biosynthesis, glutamate => proline (M00015)
- Proline degradation, proline => glutamate (M00970)
